Organism: Arcobacter arenosus. Proteins placed by automatic annotation (unreviewed entries).

Sub-pathway: L-glutamate from L-proline
Step 2 of 2: L-glutamate gamma-semialdehyde dehydrogenase (EC 1.2.1.88). Genes: FDK22_13825 (A0A5R8XYG9)
  L-glutamate 5-semialdehyde + NAD(+) + H2O = L-glutamate + NADH + 2 H(+) [RHEA:30235]

Pathway: L-proline degradation into L-glutamate (amino-acid degradation) in Arcobacter arenosus.
